# Cell cycle organisation > germline development > gamete fusion

Organism: Eucalyptus grandis
Source: MapMan bin assignment (PLAZA 5.0)

Cell cycle organisation > germline development > gamete fusion > gamete membrane fusogen (HAP2) (1):
- LOC104441796 (protein HAPLESS 2)

Cell cycle organisation > germline development > gamete fusion > gamete fusion factor (DMP8-9) (1):
- LOC104435602 (protein DMP8)

Cell cycle organisation > germline development > gamete fusion > gamete adhesion factor (GEX2) (1):
LOC104417524

Identifier: 13.7.2
Parent bin: Cell cycle organisation > germline development
Child terms with annotated genes: Cell cycle organisation > germline development > gamete fusion > gamete membrane fusogen (HAP2) (1); Cell cycle organisation > germline development > gamete fusion > gamete fusion factor (DMP8-9) (1); Cell cycle organisation > germline development > gamete fusion > gamete adhesion factor (GEX2) (1)
